Fatty acid biosynthesis in Pricia antarctica

Class: Lipid metabolism. Proteins placed by automatic annotation (unreviewed entries).

Member: beta-ketoacyl-[acyl-carrier-protein] synthase III (EC 2.3.1.180). Genes: fabH (SAMN05421636_105328, A0A1G7DIR9), fabH (SAMN05421636_109111, A0A1G7HCL0)
  malonyl-[ACP] + acetyl-CoA + H(+) = 3-oxobutanoyl-[ACP] + CO2 + CoA [RHEA:12080]
Member: 3-oxoacyl-[acyl-carrier-protein] reductase (EC 1.1.1.100). Genes: SAMN05421636_104228 (A0A1G7BN38)
  a (3R)-hydroxyacyl-[ACP] + NADP(+) = a 3-oxoacyl-[ACP] + NADPH + H(+) [RHEA:17397]
Member: beta-ketoacyl-[acyl-carrier-protein] synthase I (EC 2.3.1.41); beta-ketoacyl-[acyl-carrier-protein] synthase II (EC 2.3.1.179). Genes: SAMN05421636_109101 (A0A1G7HC16)
  a fatty acyl-[ACP] + malonyl-[ACP] + H(+) = a 3-oxoacyl-[ACP] + holo-[ACP] + CO2 [RHEA:22836]
  (9Z)-hexadecenoyl-[ACP] + malonyl-[ACP] + H(+) = 3-oxo-(11Z)-octadecenoyl-[ACP] + holo-[ACP] + CO2 [RHEA:55040]
Other members. Genes: acpP (SAMN05421636_101239, A0A1G6WBZ0), acpP (SAMN05421636_104292, A0A1G7BVZ6), acpP (SAMN05421636_109100, A0A1G7HBP5), SAMN05421636_109110 (A0A1G7HC80)
